Pyruvate metabolism - Chryseobacterium capnotolerans
KEGG pathway ccao00620
Organism: Chryseobacterium capnotolerans (Prokaryotes > Bacteria > Bacteroidota > Chryseobacterium)
Genes are placed on KEGG's reference pathway by orthology. The organism may not use every step.
Class: Metabolism > Carbohydrate metabolism

Pyruvate oxidation, pyruvate => acetyl-CoA (module M00307, complete in this genome)
1. Pyruvate + Thiamin diphosphate => 2-(alpha-Hydroxyethyl)thiamine diphosphate. Pyruvate + Thiamin diphosphate <=> 2-(alpha-Hydroxyethyl)thiamine diphosphate + CO2 (R00014, EC 1.2.4.1). Catalysed by pyruvate dehydrogenase E1 component subunit alpha: pdhA (H5J24_11085); pyruvate dehydrogenase E1 component subunit beta: H5J24_02785.
2. 2-(alpha-Hydroxyethyl)thiamine diphosphate + Enzyme N6-(lipoyl)lysine <=> [Dihydrolipoyllysine-residue acetyltransferase] S-acetyldihydrolipoyllysine + Thiamin diphosphate (R03270, EC 1.2.4.1). Catalysed by pyruvate dehydrogenase E1 component subunit alpha: pdhA; pyruvate dehydrogenase E1 component subunit beta: H5J24_02785.
3. [Dihydrolipoyllysine-residue acetyltransferase] S-acetyldihydrolipoyllysine <=> Acetyl-CoA + Enzyme N6-(dihydrolipoyl)lysine. Acetyl-CoA + Enzyme N6-(dihydrolipoyl)lysine <=> CoA + [Dihydrolipoyllysine-residue acetyltransferase] S-acetyldihydrolipoyllysine (R02569, EC 2.3.1.12). Catalysed by pyruvate dehydrogenase E2 component (dihydrolipoyllysine-residue acetyltransferase): H5J24_11080.
* Alternative to steps 1-3: Pyruvate => Acetyl-CoA. Pyruvate + CoA + NAD+ <=> Acetyl-CoA + CO2 + NADH + H+ (R00209, EC 1.2.1.104). Catalysed by pyruvate dehydrogenase E1 component subunit alpha: pdhA; pyruvate dehydrogenase E1 component subunit beta: H5J24_02785; dihydrolipoyl dehydrogenase: lpdA (H5J24_05810), lpdA (H5J24_08000), lpdA (H5J24_13330); pyruvate dehydrogenase E2 component (dihydrolipoyllysine-residue acetyltransferase): H5J24_11080.
4. Enzyme N6-(dihydrolipoyl)lysine <=> Enzyme N6-(lipoyl)lysine. Enzyme N6-(dihydrolipoyl)lysine + NAD+ <=> Enzyme N6-(lipoyl)lysine + NADH + H+ (R07618, EC 1.8.1.4). Catalysed by dihydrolipoyl dehydrogenase: lpdA.

Further reactions
* (S)-Malate <=> Pyruvate + CO2. (S)-Malate + NADP+ <=> Pyruvate + CO2 + NADPH + H+ (R00216, EC 1.1.1.40). Catalysed by malate dehydrogenase (oxaloacetate-decarboxylating)(NADP+): H5J24_19145.
* Oxaloacetate <=> (S)-Malate. (S)-Malate + NAD+ <=> Oxaloacetate + NADH + H+ (R00342, EC 1.1.1.37). Catalysed by malate dehydrogenase: H5J24_03865.
* Phosphoenolpyruvate => Pyruvate. ATP + Pyruvate <=> ADP + Phosphoenolpyruvate (R00200, EC 2.7.1.40). Catalysed by pyruvate kinase: pyk (H5J24_00865).
* Acetate <=> Acetyl adenylate. ATP + Acetate <=> Diphosphate + Acetyl adenylate (R00316, EC 6.2.1.1). Catalysed by acetyl-CoA synthetase: acs (H5J24_13125).
* Acetyl adenylate <=> Acetyl-CoA. Acetyl adenylate + CoA <=> AMP + Acetyl-CoA (R00236, EC 6.2.1.1). Catalysed by acetyl-CoA synthetase: acs.
* Acetyl-CoA => Acetoacetyl-CoA. 2 Acetyl-CoA <=> CoA + Acetoacetyl-CoA (R00238, EC 2.3.1.9). Catalysed by acetyl-CoA C-acetyltransferase: H5J24_08555, H5J24_11015, H5J24_21415.
* Acetyl-CoA => (S)-Malate. (S)-Malate + CoA <=> Acetyl-CoA + H2O + Glyoxylate (R00472, EC 2.3.3.9). Catalysed by malate synthase: aceB (H5J24_02605).
* Pyruvate => Acetate. Pyruvate + Ubiquinone + H2O <=> Acetate + Ubiquinol + CO2 (R03145, EC 1.2.5.1). Catalysed by pyruvate dehydrogenase (quinone): H5J24_23685.
* Acetate <=> Acetyl-CoA. Succinyl-CoA + Acetate <=> Acetyl-CoA + Succinate (R10343, EC 2.8.3.18). Catalysed by succinyl-CoA:acetate CoA-transferase: H5J24_17375.
* Acetyl-CoA => Malonyl-CoA. ATP + Acetyl-CoA + HCO3- <=> ADP + Orthophosphate + Malonyl-CoA (R00742, EC 6.4.1.2). Catalysed by acetyl-CoA carboxylase, biotin carboxylase subunit: accC (H5J24_00455); acetyl-CoA carboxylase carboxyl transferase subunit alpha: H5J24_00385; acetyl-CoA carboxylase biotin carboxyl carrier protein: accB (H5J24_00460).
* Acetyl-CoA => alpha-Isopropylmalate. alpha-Isopropylmalate + CoA <=> Acetyl-CoA + 3-Methyl-2-oxobutanoic acid + H2O (R01213, EC 2.3.3.13). Catalysed by 2-isopropylmalate synthase: H5J24_10115.
* Oxaloacetate <=> Phosphoenolpyruvate. ATP + Oxaloacetate <=> ADP + Phosphoenolpyruvate + CO2 (R00341, EC 4.1.1.49). Catalysed by phosphoenolpyruvate carboxykinase (ATP): pckA (H5J24_20710).
* Phosphoenolpyruvate => Pyruvate. Nucleoside triphosphate + Pyruvate <=> NDP + Phosphoenolpyruvate (R02320, EC 2.7.1.40). Catalysed by pyruvate kinase: pyk.
* (S)-Malate <=> Fumarate. (S)-Malate <=> Fumarate + H2O (R01082, EC 4.2.1.2). Catalysed by fumarate hydratase, class I: H5J24_23820; fumarate hydratase, class II: fumC (H5J24_23815).
* (S)-Malate <=> Oxaloacetate. (S)-Malate + FAD <=> Oxaloacetate + FADH2 (R01257, EC 1.1.5.4). Catalysed by malate dehydrogenase (quinone): mqo (H5J24_18095).
* Ethanol <=> Acetaldehyde. Ethanol + NADP+ <=> Acetaldehyde + NADPH + H+ (R00746, EC 1.1.1.2). Catalysed by alcohol dehydrogenase (NADP+): H5J24_01180.
* Acetaldehyde <=> Acetate. Acetaldehyde + NAD+ + H2O <=> Acetate + NADH + H+ (R00710, EC 1.2.1.3). Catalysed by aldehyde dehydrogenase (NAD+): H5J24_06370, H5J24_08330, H5J24_09805.
* Ethanol <=> Acetaldehyde. Ethanol + NAD+ <=> Acetaldehyde + NADH + H+ (R00754, EC 1.1.1.1). Catalysed by alcohol dehydrogenase, propanol-preferring: adhP (H5J24_04240).
* (R)-S-Lactoylglutathione => (R)-Lactate. (R)-S-Lactoylglutathione + H2O <=> Glutathione + (R)-Lactate (R01736, EC 3.1.2.6). Catalysed by hydroxyacylglutathione hydrolase: H5J24_02260.
* (R)-S-Lactoylglutathione <=> Methylglyoxal. (R)-S-Lactoylglutathione <=> Glutathione + Methylglyoxal (R02530, EC 4.4.1.5). Catalysed by lactoylglutathione lyase: H5J24_18250, H5J24_18465.

Modules complete in this genome
* Pyruvate oxidation, pyruvate => acetyl-CoA (M00307)
